Multi-process regulation > phosphatidylinositol and inositol phosphate system > biosynthesis > inositol phosphate kinase activities > inositol polyphosphate kinase (ITPK)
Ananas comosus, MapMan bin assignment (PLAZA 5.0)

Identifier: 27.5.1.5.3
Parent bin: Multi-process regulation > phosphatidylinositol and inositol phosphate system > biosynthesis > inositol phosphate kinase activities

Genes assigned to this bin (4):
Aco000274, LOC109707014, Aco015881, LOC109715880
